One subsystem of EMBL GEMs Neisseria wadsworthii 9715, a genome-scale metabolic model of Neisseria wadsworthii 9715: 104 reactions and 35 genes.
The model file names no subsystems; reactions are grouped by the subsystem or pathway that their identifiers have in BiGG, VMH, KEGG or MetaCyc, so a group may be only a fragment of its pathway.

- 1,2-Diacyl-sn-glycerol (dihexadec-9-enoyl, n-C16:1) [periplasm] => 1,2-Diacyl-sn-glycerol (dihexadec-9-enoyl, n-C16:1) [cytosol]. 1,2 diacylglycerol transport via flipping (periplasm to cytoplasm, n-C16:1), no gene assigned.
- 1,2-Diacyl-sn-glycerol (dioctadec-11-enoyl, n-C18:1) [periplasm] => 1,2-Diacyl-sn-glycerol (dioctadec-11-enoyl, n-C18:1) [cytosol]. 1,2 diacylglycerol transport via flipping (periplasm to cytoplasm, n-C18:1), no gene assigned.
- 2-dodecanoyl-sn-glycerol 3-phosphate [periplasm] => 2-dodecanoyl-sn-glycerol 3-phosphate [cytosol]. 2-Acyl-sn-glycero-3-phosphatidate (n-C12:0) transporter via facilitated diffusion (periplasm), no gene assigned.
- 2-tetradec-7-enoyl-sn-glycerol 3-phosphate [periplasm] => 2-tetradec-7-enoyl-sn-glycerol 3-phosphate [cytosol]. 2-Acyl-sn-glycero-3-phosphatidate (n-C14:1) transporter via facilitated diffusion (periplasm), no gene assigned.
- 2-Acyl-sn-glycero-3-phosphoethanolamine (n-C12:0) [periplasm] => 2-Acyl-sn-glycero-3-phosphoethanolamine (n-C12:0) [cytosol]. 2-Acyl-sn-glycero-3-phosphoethanolamine (n-C12:0) transporter via facilitated diffusion (periplasm), no gene assigned.
- 2-Acyl-sn-glycero-3-phosphoethanolamine (n-C14:0) [periplasm] => 2-Acyl-sn-glycero-3-phosphoethanolamine (n-C14:0) [cytosol]. 2-Acyl-sn-glycero-3-phosphoethanolamine (n-C14:0) transporter via facilitated diffusion (periplasm), no gene assigned.
- 2-Acyl-sn-glycero-3-phosphoethanolamine (n-C14:1) [periplasm] => 2-Acyl-sn-glycero-3-phosphoethanolamine (n-C14:1) [cytosol]. 2-Acyl-sn-glycero-3-phosphoethanolamine (n-C14:1) transporter via facilitated diffusion (periplasm), no gene assigned.
- 2-Acyl-sn-glycero-3-phosphoethanolamine (n-C16:0) [periplasm] => 2-Acyl-sn-glycero-3-phosphoethanolamine (n-C16:0) [cytosol]. 2-Acyl-sn-glycero-3-phosphoethanolamine (n-C16:0) transporter via facilitated diffusion (periplasm), no gene assigned.
- 2-Acyl-sn-glycero-3-phosphoethanolamine (n-C16:1) [periplasm] => 2-Acyl-sn-glycero-3-phosphoethanolamine (n-C16:1) [cytosol]. 2-Acyl-sn-glycero-3-phosphoethanolamine (n-C16:1) transporter via facilitated diffusion (periplasm), no gene assigned.
- 2-Acyl-sn-glycero-3-phosphoethanolamine (n-C18:0) [periplasm] => 2-Acyl-sn-glycero-3-phosphoethanolamine (n-C18:0) [cytosol]. 2-Acyl-sn-glycero-3-phosphoethanolamine (n-C18:0) transporter via facilitated diffusion (periplasm), no gene assigned.
- 2-Acyl-sn-glycero-3-phosphoethanolamine (n-C18:1) [periplasm] => 2-Acyl-sn-glycero-3-phosphoethanolamine (n-C18:1) [cytosol]. 2-Acyl-sn-glycero-3-phosphoethanolamine (n-C18:1) transporter via facilitated diffusion (periplasm), no gene assigned.
- 2-Acyl-sn-glycero-3-phosphoglycerol (n-C12:0) [periplasm] => 2-Acyl-sn-glycero-3-phosphoglycerol (n-C12:0) [cytosol]. 2-Acyl-sn-glycero-3-phosphoglycerol (n-C12:0) transporter via facilitated diffusion (periplasm), no gene assigned.
- 2-Acyl-sn-glycero-3-phosphoglycerol (n-C14:0) [periplasm] => 2-Acyl-sn-glycero-3-phosphoglycerol (n-C14:0) [cytosol]. 2-Acyl-sn-glycero-3-phosphoglycerol (n-C14:0) transporter via facilitated diffusion (periplasm), no gene assigned.
- 2-Acyl-sn-glycero-3-phosphoglycerol (n-C14:1) [periplasm] => 2-Acyl-sn-glycero-3-phosphoglycerol (n-C14:1) [cytosol]. 2-Acyl-sn-glycero-3-phosphoglycerol (n-C14:1) transporter via facilitated diffusion (periplasm), no gene assigned.
- 2-Acyl-sn-glycero-3-phosphoglycerol (n-C16:0) [periplasm] => 2-Acyl-sn-glycero-3-phosphoglycerol (n-C16:0) [cytosol]. 2-Acyl-sn-glycero-3-phosphoglycerol (n-C16:0) transporter via facilitated diffusion (periplasm), no gene assigned.
- 2-Acyl-sn-glycero-3-phosphoglycerol (n-C16:1) [periplasm] => 2-Acyl-sn-glycero-3-phosphoglycerol (n-C16:1) [cytosol]. 2-Acyl-sn-glycero-3-phosphoglycerol (n-C16:1) transporter via facilitated diffusion (periplasm), no gene assigned.
- 2-Acyl-sn-glycero-3-phosphoglycerol (n-C18:0) [periplasm] => 2-Acyl-sn-glycero-3-phosphoglycerol (n-C18:0) [cytosol]. 2-Acyl-sn-glycero-3-phosphoglycerol (n-C18:0) transporter via facilitated diffusion (periplasm), no gene assigned.
- 2-Acyl-sn-glycero-3-phosphoglycerol (n-C18:1) [periplasm] => 2-Acyl-sn-glycero-3-phosphoglycerol (n-C18:1) [cytosol]. 2-Acyl-sn-glycero-3-phosphoglycerol (n-C18:1) transporter via facilitated diffusion (periplasm), no gene assigned.
- H+ [periplasm] + 3,4-Dihydroxybenzoate [periplasm] <=> H+ [cytosol] + 3,4-Dihydroxybenzoate [cytosol]. 3,4DHBZ1t LPAREN pp RPAREN, encoded by WP_009116739.1.
- Acetate [periplasm] + H+ [periplasm] <=> Acetate [cytosol] + H+ [cytosol]. Acetate reversible transport via proton symport (periplasm), encoded by WP_009116613.1.
- Acetate [periplasm] + Sodium [periplasm] <=> Acetate [cytosol] + Sodium [cytosol]. Na+/Acetate symport (periplasm), encoded by WP_009116289.1 or WP_009116613.1.
- Adenine [periplasm] + H+ [periplasm] <=> Adenine [cytosol] + H+ [cytosol]. Adenine transport via proton symport (reversible) (periplasm), encoded by WP_040667403.1.
- Butyrate (n-C4:0) [periplasm] + H+ [periplasm] <=> Butyrate (n-C4:0) [cytosol] + H+ [cytosol]. Butyrate transport via proton symport, reversible (periplasm), encoded by WP_009116613.1.
- Butyrate (n-C4:0) [periplasm] + Sodium [periplasm] => Butyrate (n-C4:0) [cytosol] + Sodium [cytosol]. Butyrate transport via sodium symport (periplasm), encoded by WP_009116613.1.
- H+ [periplasm] + Benzoate [periplasm] => H+ [cytosol] + Benzoate [cytosol]. Benzoate transport in via proton symport (periplasm), encoded by WP_009115818.1.
- Choline [periplasm] + H+ [periplasm] => Choline [cytosol] + H+ [cytosol]. Choline transport via proton symport (periplasm), encoded by WP_009115789.1.
- CO2 [periplasm] <=> CO2 [cytosol]. CO2 transporter via diffusion (periplasm), spontaneous (no gene).
- L-Carnitine [periplasm] + H+ [periplasm] <=> L-Carnitine [cytosol] + H+ [cytosol]. L-carnitine outward transport (H+ antiport), no gene assigned.
- ATP [cytosol] + H2O [cytosol] + Chromate [periplasm] => ADP [cytosol] + H+ [cytosol] + Phosphate [cytosol] + Chromate [cytosol]. Chromate transport via ABC system (periplasm), encoded by WP_009116863.1 and WP_009116865.1 and WP_040667050.1 and WP_040667556.1.
- L-Cysteine [cytosol] => L-Cysteine [periplasm]. L-cysteine export via facilitated transport, encoded by WP_009115387.1 or WP_009117351.1.
- D-Alanine [periplasm] + H+ [periplasm] => D-Alanine [cytosol] + H+ [cytosol]. D-alanine transport in via proton symport (periplasm), no gene assigned.
- Ethanol [periplasm] <=> Ethanol [cytosol]. Ethanol reversible transport via diffusion (periplasm), spontaneous (no gene).
- ATP [cytosol] + CoA [cytosol] + H+ [periplasm] + Isobutyrate [periplasm] => AMP [cytosol] + H+ [cytosol] + Diphosphate [cytosol] + Isobutyryl-CoA [cytosol]. Fatty-acid--CoA ligase (isobutanoate transport via vectoral Co-A coupling), no gene assigned.
- GTP [cytosol] + H2O [cytosol] + Fe2+ [periplasm] => Fe2+ [cytosol] + GDP [cytosol] + H+ [cytosol] + Phosphate [cytosol]. Iron (II) transport via ABC system (GTP) (periplasm), encoded by WP_040667619.1.
- GTP [cytosol] + H2O [cytosol] + Fe3+ [periplasm] => Fe3+ [cytosol] + GDP [cytosol] + H+ [cytosol] + Phosphate [cytosol]. Iron (III) transport via ABC system (GTP) (periplasm), encoded by WP_040667619.1.
- Enterochelin [cytosol] + H+ [periplasm] => H+ [cytosol] + Enterochelin [periplasm]. Enterochelin transport (secretion), no gene assigned.
- Formamide [cytosol] <=> Formamide [periplasm]. Formamide transport, no gene assigned.
- L-Glutamate [periplasm] + Sodium [periplasm] => L-Glutamate [cytosol] + Sodium [cytosol]. Na+/glutamate symport (periplasm), encoded by WP_009115187.1.
- Glycolate [periplasm] + H+ [periplasm] <=> Glycolate [cytosol] + H+ [cytosol]. Glycolate transport via proton symport, reversible (periplasm), encoded by WP_009115377.1.
- Glycolate [periplasm] + Sodium [periplasm] => Glycolate [cytosol] + Sodium [cytosol]. Glycolate transport via sodium symport (periplasm), encoded by WP_009116289.1.
- Glycerol [cytosol] <=> Glycerol [periplasm]. Glycerol transport via channel (periplasm), spontaneous (no gene).
- H2O [periplasm] <=> H2O [cytosol]. H2O transport via diffusion (periplasm), spontaneous (no gene).
- H2 [periplasm] <=> H2 [cytosol]. Hydrogen transport diffusion (periplasm), spontaneous (no gene).
- ATP [cytosol] + H2O [cytosol] + KDO(2)-lipid IV(A) [cytosol] => ADP [cytosol] + H+ [cytosol] + Phosphate [cytosol] + KDO(2)-lipid IV(A) [periplasm]. KDO(2)-lipid IV A transport via ABC system (periplasm), encoded by WP_009116378.1 or WP_040667287.1.
- L-Lysine [cytosol] + H+ [periplasm] => H+ [cytosol] + L-Lysine [periplasm]. L-lysine transport out via proton antiport (cytoplasm to periplasm), encoded by WP_009115323.1 or WP_009116239.1.
- Methanol [periplasm] <=> Methanol [cytosol]. Methanol reversible transport via diffusion (periplasm), spontaneous (no gene).
- ATP [cytosol] + H2O [cytosol] + Methanesulfonate [periplasm] => ADP [cytosol] + H+ [cytosol] + Methanesulfonate [cytosol] + Phosphate [cytosol]. Methanesulfonate transport via ABC system (periplasm), no gene assigned.
- H+ [periplasm] + Nitrate [periplasm] => H+ [cytosol] + Nitrate [cytosol]. Nitrate transport in via proton symport (periplasm), encoded by WP_040667111.1.
- ATP [cytosol] + H2O [cytosol] + 1,2-didodecanoyl-sn-glycerol 3-phosphate [cytosol] => ADP [cytosol] + H+ [cytosol] + Phosphate [cytosol] + 1,2-didodecanoyl-sn-glycerol 3-phosphate [periplasm]. Phosphatidate transport via ABC system (n-C12:0, periplasm), encoded by WP_009116378.1 or WP_040667287.1.
- ATP [cytosol] + H2O [cytosol] + 1,2-ditetradecanoyl-sn-glycerol 3-phosphate [cytosol] => ADP [cytosol] + H+ [cytosol] + Phosphate [cytosol] + 1,2-ditetradecanoyl-sn-glycerol 3-phosphate [periplasm]. Phosphatidate transport via ABC system (n-C14:0, periplasm), encoded by WP_009116378.1 or WP_040667287.1.
- ATP [cytosol] + H2O [cytosol] + 1,2-ditetradec-7-enoyl-sn-glycerol 3-phosphate [cytosol] => ADP [cytosol] + H+ [cytosol] + Phosphate [cytosol] + 1,2-ditetradec-7-enoyl-sn-glycerol 3-phosphate [periplasm]. Phosphatidate transport via ABC system (n-C14:1, periplasm), encoded by WP_009116378.1 or WP_040667287.1.
- ATP [cytosol] + H2O [cytosol] + 1,2-dihexadecanoyl-sn-glycerol 3-phosphate [cytosol] => ADP [cytosol] + H+ [cytosol] + Phosphate [cytosol] + 1,2-dihexadecanoyl-sn-glycerol 3-phosphate [periplasm]. Phosphatidate transport via ABC system (n-C16:0, periplasm), encoded by WP_009116378.1 or WP_040667287.1.
- ATP [cytosol] + H2O [cytosol] + 1,2-dihexadec-9-enoyl-sn-glycerol 3-phosphate [cytosol] => ADP [cytosol] + H+ [cytosol] + Phosphate [cytosol] + 1,2-dihexadec-9-enoyl-sn-glycerol 3-phosphate [periplasm]. Phosphatidate transport via ABC system (n-C16:1, periplasm), encoded by WP_009116378.1 or WP_040667287.1.
- ATP [cytosol] + H2O [cytosol] + 1,2-dioctadecanoyl-sn-glycerol 3-phosphate [cytosol] => ADP [cytosol] + H+ [cytosol] + Phosphate [cytosol] + 1,2-dioctadecanoyl-sn-glycerol 3-phosphate [periplasm]. Phosphatidate transport via ABC system (n-C18:0, periplasm), encoded by WP_009116378.1 or WP_040667287.1.
- ATP [cytosol] + H2O [cytosol] + 1,2-dioctadec-11-enoyl-sn-glycerol 3-phosphate [cytosol] => ADP [cytosol] + H+ [cytosol] + Phosphate [cytosol] + 1,2-dioctadec-11-enoyl-sn-glycerol 3-phosphate [periplasm]. Phosphatidate transport via ABC system (n-C18:1, periplasm), encoded by WP_009116378.1 or WP_040667287.1.
- Sodium [periplasm] + Phenylacetic acid [periplasm] <=> Sodium [cytosol] + Phenylacetic acid [cytosol]. Phenylacetic acid transport via sodium symport MSF, encoded by WP_009116289.1.
- ATP [cytosol] + H2O [cytosol] + Phosphatidylethanolamine (didodecanoyl, n-C12:0) [cytosol] => ADP [cytosol] + H+ [cytosol] + Phosphate [cytosol] + Phosphatidylethanolamine (didodecanoyl, n-C12:0) [periplasm]. Phosphatidylethanolamine transport via ABC system (n-C12:0, periplasm), encoded by WP_009116378.1 or WP_040667287.1.
- ATP [cytosol] + H2O [cytosol] + Phosphatidylethanolamine (ditetradecanoyl, n-C14:0) [cytosol] => ADP [cytosol] + H+ [cytosol] + Phosphate [cytosol] + Phosphatidylethanolamine (ditetradecanoyl, n-C14:0) [periplasm]. Phosphatidylethanolamine transport via ABC system (n-C14:0, periplasm), encoded by WP_009116378.1 or WP_040667287.1.
- ATP [cytosol] + H2O [cytosol] + Phosphatidylethanolamine (ditetradec-7-enoyl, n-C14:1) [cytosol] => ADP [cytosol] + H+ [cytosol] + Phosphate [cytosol] + Phosphatidylethanolamine (ditetradec-7-enoyl, n-C14:1) [periplasm]. Phosphatidylethanolamine transport via ABC system (n-C14:1, periplasm), encoded by WP_009116378.1 or WP_040667287.1.
- ATP [cytosol] + H2O [cytosol] + Phosphatidylethanolamine (dihexadecanoyl, n-C16:0) [cytosol] => ADP [cytosol] + H+ [cytosol] + Phosphate [cytosol] + Phosphatidylethanolamine (dihexadecanoyl, n-C16:0) [periplasm]. Phosphatidylethanolamine transport via ABC system (n-C16:0, periplasm), encoded by WP_009116378.1 or WP_040667287.1.
- ATP [cytosol] + H2O [cytosol] + Phosphatidylethanolamine (dihexadec-9enoyl, n-C16:1) [cytosol] => ADP [cytosol] + H+ [cytosol] + Phosphate [cytosol] + Phosphatidylethanolamine (dihexadec-9enoyl, n-C16:1) [periplasm]. Phosphatidylethanolamine transport via ABC system (n-C16:1, periplasm), encoded by WP_009116378.1 or WP_040667287.1.
- ATP [cytosol] + H2O [cytosol] + Phosphatidylethanolamine (dioctadecanoyl, n-C18:0) [cytosol] => ADP [cytosol] + H+ [cytosol] + Phosphate [cytosol] + Phosphatidylethanolamine (dioctadecanoyl, n-C18:0) [periplasm]. Phosphatidylethanolamine transport via ABC system (n-C18:0, periplasm), encoded by WP_009116378.1 or WP_040667287.1.
- ATP [cytosol] + H2O [cytosol] + Phosphatidylethanolamine (dioctadec-11-enoyl, n-C18:1) [cytosol] => ADP [cytosol] + H+ [cytosol] + Phosphate [cytosol] + Phosphatidylethanolamine (dioctadec-11-enoyl, n-C18:1) [periplasm]. Phosphatidylethanolamine transport via ABC system (n-C18:1, periplasm), encoded by WP_009116378.1 or WP_040667287.1.
- ATP [cytosol] + H2O [cytosol] + Phosphatidylglycerol (didodecanoyl, n-C12:0) [cytosol] => ADP [cytosol] + H+ [cytosol] + Phosphate [cytosol] + Phosphatidylglycerol (didodecanoyl, n-C12:0) [periplasm]. Phosphatidylglycerol transport via ABC system (n-C12:0, periplasm), encoded by WP_009116378.1 or WP_040667287.1.
- ATP [cytosol] + H2O [cytosol] + Phosphatidylglycerol (ditetradecanoyl, n-C14:0) [cytosol] => ADP [cytosol] + H+ [cytosol] + Phosphate [cytosol] + Phosphatidylglycerol (ditetradecanoyl, n-C14:0) [periplasm]. Phosphatidylglycerol transport via ABC system (n-C14:0, periplasm), encoded by WP_009116378.1 or WP_040667287.1.
- ATP [cytosol] + H2O [cytosol] + Phosphatidylglycerol (ditetradec-7-enoyl, n-C14:1) [cytosol] => ADP [cytosol] + H+ [cytosol] + Phosphate [cytosol] + Phosphatidylglycerol (ditetradec-7-enoyl, n-C14:1) [periplasm]. Phosphatidylglycerol transport via ABC system (n-C14:1, periplasm), encoded by WP_009116378.1 or WP_040667287.1.
- ATP [cytosol] + H2O [cytosol] + Phosphatidylglycerol (dihexadecanoyl, n-C16:0) [cytosol] => ADP [cytosol] + H+ [cytosol] + Phosphate [cytosol] + Phosphatidylglycerol (dihexadecanoyl, n-C16:0) [periplasm]. Phosphatidylglycerol transport via ABC system (n-C16:0, periplasm), encoded by WP_009116378.1 or WP_040667287.1.
- ATP [cytosol] + H2O [cytosol] + Phosphatidylglycerol (dihexadec-9-enoyl, n-C16:1) [cytosol] => ADP [cytosol] + H+ [cytosol] + Phosphate [cytosol] + Phosphatidylglycerol (dihexadec-9-enoyl, n-C16:1) [periplasm]. Phosphatidylglycerol transport via ABC system (n-C16:1, periplasm), encoded by WP_009116378.1 or WP_040667287.1.
- ATP [cytosol] + H2O [cytosol] + Phosphatidylglycerol (dioctadecanoyl, n-C18:0) [cytosol] => ADP [cytosol] + H+ [cytosol] + Phosphate [cytosol] + Phosphatidylglycerol (dioctadecanoyl, n-C18:0) [periplasm]. Phosphatidylglycerol transport via ABC system (n-C18:0, periplasm), encoded by WP_009116378.1 or WP_040667287.1.
- ATP [cytosol] + H2O [cytosol] + Phosphatidylglycerol (dioctadec-11-enoyl, n-C18:1) [cytosol] => ADP [cytosol] + H+ [cytosol] + Phosphate [cytosol] + Phosphatidylglycerol (dioctadec-11-enoyl, n-C18:1) [periplasm]. Phosphatidylglycerol transport via ABC system (n-C18:1, periplasm), encoded by WP_009116378.1 or WP_040667287.1.
- ATP [cytosol] + H2O [cytosol] + Phosphatidylglycerophosphate (didodecanoyl, n-C12:0) [cytosol] => ADP [cytosol] + H+ [cytosol] + Phosphate [cytosol] + Phosphatidylglycerophosphate (didodecanoyl, n-C12:0) [periplasm]. Phosphatidylglycerophosphate transport via ABC system (n-C12:0, periplasm), encoded by WP_009116378.1 or WP_040667287.1.
- ATP [cytosol] + H2O [cytosol] + Phosphatidylglycerophosphate (ditetradecanoyl, n-C14:0) [cytosol] => ADP [cytosol] + H+ [cytosol] + Phosphate [cytosol] + Phosphatidylglycerophosphate (ditetradecanoyl, n-C14:0) [periplasm]. Phosphatidylglycerophosphate transport via ABC system (n-C14:0, periplasm), encoded by WP_009116378.1 or WP_040667287.1.
- ATP [cytosol] + H2O [cytosol] + Phosphatidylglycerophosphate (ditetradec-7-enoyl, n-C14:1) [cytosol] => ADP [cytosol] + H+ [cytosol] + Phosphate [cytosol] + Phosphatidylglycerophosphate (ditetradec-7-enoyl, n-C14:1) [periplasm]. Phosphatidylglycerophosphate transport via ABC system (n-C14:1, periplasm), encoded by WP_009116378.1 or WP_040667287.1.
- ATP [cytosol] + H2O [cytosol] + Phosphatidylglycerophosphate (dihexadecanoyl, n-C16:0) [cytosol] => ADP [cytosol] + H+ [cytosol] + Phosphate [cytosol] + Phosphatidylglycerophosphate (dihexadecanoyl, n-C16:0) [periplasm]. Phosphatidylglycerophosphate transport via ABC system (n-C16:0, periplasm), encoded by WP_009116378.1 or WP_040667287.1.
- ATP [cytosol] + H2O [cytosol] + Phosphatidylglycerophosphate (dihexadec-9-enoyl, n-C16:1) [cytosol] => ADP [cytosol] + H+ [cytosol] + Phosphate [cytosol] + Phosphatidylglycerophosphate (dihexadec-9-enoyl, n-C16:1) [periplasm]. Phosphatidylglycerophosphate transport via ABC system (n-C16:1, periplasm), encoded by WP_009116378.1 or WP_040667287.1.
- ATP [cytosol] + H2O [cytosol] + Phosphatidylglycerophosphate (dioctadecanoyl, n-C18:0) [cytosol] => ADP [cytosol] + H+ [cytosol] + Phosphate [cytosol] + Phosphatidylglycerophosphate (dioctadecanoyl, n-C18:0) [periplasm]. Phosphatidylglycerophosphate transport via ABC system (n-C18:0, periplasm), encoded by WP_009116378.1 or WP_040667287.1.
- ATP [cytosol] + H2O [cytosol] + Phosphatidylglycerophosphate (dioctadec-11-enoyl, n-C18:1) [cytosol] => ADP [cytosol] + H+ [cytosol] + Phosphate [cytosol] + Phosphatidylglycerophosphate (dioctadec-11-enoyl, n-C18:1) [periplasm]. Phosphatidylglycerophosphate transport via ABC system (n-C18:1, periplasm), encoded by WP_009116378.1 or WP_040667287.1.
- ATP [cytosol] + H2O [cytosol] + Protoheme [cytosol] => ADP [cytosol] + H+ [cytosol] + Phosphate [cytosol] + Protoheme [periplasm]. Protoheme transport via ABC system (periplasm) (EC 3.6.3.41), encoded by WP_009116025.1 and WP_040666868.1 and WP_040667499.1.
- H+ [periplasm] + Propionate (n-C3:0) [periplasm] => H+ [cytosol] + Propionate (n-C3:0) [cytosol]. H+/Propionate symporter (periplasm), encoded by WP_009116613.1.
- Sodium [periplasm] + Propionate (n-C3:0) [periplasm] => Sodium [cytosol] + Propionate (n-C3:0) [cytosol]. Na+/Propionate symporter (periplasm), encoded by WP_009116613.1 or WP_009116935.1.
- ATP [cytosol] + H2O [cytosol] + L-Prolinylglycine [periplasm] => ADP [cytosol] + H+ [cytosol] + Phosphate [cytosol] + L-Prolinylglycine [cytosol]. L-Prolinylglycine (Pro-Gly) transport via ABC system (periplasm), no gene assigned.
- H+ [periplasm] + L-Proline [periplasm] <=> H+ [cytosol] + L-Proline [cytosol]. L-proline reversible transport via proton symport (periplasm), no gene assigned.
- Sodium [periplasm] + L-Proline [periplasm] => Sodium [cytosol] + L-Proline [cytosol]. Na+/Proline-L symporter (periplasm), encoded by WP_009116935.1.
- ATP [cytosol] + H2O [cytosol] + Putrescine [periplasm] => ADP [cytosol] + H+ [cytosol] + Phosphate [cytosol] + Putrescine [cytosol]. Putrescine transport via ABC system (periplasm) (EC 3.6.3.31), encoded by WP_009116666.1 and WP_009116668.1 and WP_040667016.1 and WP_040667065.1.
- Ornithine [cytosol] + Putrescine [periplasm] <=> Putrescine [cytosol] + Ornithine [periplasm]. Putrescine/ornithine antiporter (periplasm), no gene assigned.
- Ornithine [cytosol] + L-Arginine [periplasm] <=> L-Arginine [cytosol] + Ornithine [periplasm]. Arginine/ornithine antiporter (periplasm), no gene assigned.
- L-Arginine [cytosol] + H+ [periplasm] => H+ [cytosol] + L-Arginine [periplasm]. L-arginine transport out via proton antiport (cytoplasm to periplasm), encoded by WP_009116239.1.
- P-methyltoluene [periplasm] <=> P-methyltoluene [cytosol]. P XYLtpp, no gene assigned.
- H+ [periplasm] + Pyruvate [periplasm] <=> H+ [cytosol] + Pyruvate [cytosol]. Pyruvate reversible transport via proton symport (periplasm), encoded by WP_009116613.1.
- Sodium [periplasm] + Pyruvate [periplasm] => Sodium [cytosol] + Pyruvate [cytosol]. Pyruvate transport via sodium symport, encoded by WP_009116613.1.
- Salmochelin-SX [periplasm] <=> Salmochelin-SX [cytosol]. Salmochelin SX facilitated transport periplasm, no gene assigned.
- H+ [periplasm] + L-Serine [periplasm] <=> H+ [cytosol] + L-Serine [cytosol]. L-serine reversible transport via proton symport (periplasm), no gene assigned.
- Sodium [periplasm] + L-Serine [periplasm] => Sodium [cytosol] + L-Serine [cytosol]. L-serine via sodium symport (periplasm), encoded by WP_009115208.1.
- ATP [cytosol] + H2O [cytosol] + Sulfite [periplasm] => ADP [cytosol] + H+ [cytosol] + Phosphate [cytosol] + Sulfite [cytosol]. Sulfite transport via ABC system (periplasm), encoded by WP_009116863.1 and WP_009116865.1 and WP_040667050.1 and WP_040667556.1.
- H+ [periplasm] + L-Tryptophan [periplasm] <=> H+ [cytosol] + L-Tryptophan [cytosol]. L-tryptophan reversible transport via proton symport (periplasm), encoded by WP_040666823.1.
- H+ [periplasm] + 4-Hydroxybenzoate [periplasm] <=> 4-Hydroxybenzoate [cytosol] + H+ [cytosol]. UHBZ1t LPAREN pp RPAREN, encoded by WP_009116739.1.
- H+ [periplasm] + Xanthine [periplasm] => H+ [cytosol] + Xanthine [cytosol]. Xanthine transport in via proton symport (periplasm), encoded by WP_009116499.1.
- Xanthine [periplasm] <=> Xanthine [cytosol]. Xanthine reversible transport (periplasm), no gene assigned.
- H+ [periplasm] + D Arabinose [periplasm] => H+ [cytosol] + D Arabinose [cytosol]. D-arabinose transport via proton symport (periplasm), encoded by WP_009117172.1.
- H+ [periplasm] + D Arabinose [cytosol] => H+ [cytosol] + D Arabinose [periplasm]. D-arabinose transport via proton antiport (periplasm), no gene assigned.
- H+ [cytosol] + Indole [cytosol] => H+ [periplasm] + Indole [periplasm]. Indole transport via proton symport, irreversible (periplasm), encoded by WP_009116538.1 or (WP_009116538.1 and WP_009116539.1) or (WP_009116538.1 and WP_009116539.1 and WP_009117477.1).
- H+ [periplasm] + Indole [periplasm] <=> H+ [cytosol] + Indole [cytosol]. Indole transport via proton symport, reversible (periplasm), encoded by WP_040666823.1.
- L-Threonine [cytosol] + H+ [periplasm] => H+ [cytosol] + L-Threonine [periplasm]. L-threonine efflux transport via proton antiport (periplasm), encoded by WP_009115323.1.
- Sodium [periplasm] + L-Threonine [periplasm] => Sodium [cytosol] + L-Threonine [cytosol]. L-threonine  via sodium symport (periplasm), encoded by WP_009115208.1.

Subsystem: Transport, Inner Membrane